Heme O biosynthesis in Mucilaginibacter arboris

Class: Porphyrin-containing compound metabolism. Proteins placed by automatic annotation (unreviewed entries).

Sub-pathway: heme O from protoheme
Step 1 of 1: heme o synthase (EC 2.5.1.141). Genes: cyoE (GO621_06315, A0A7K1SUZ6)
  heme b + (2E,6E)-farnesyl diphosphate + H2O = Fe(II)-heme o + diphosphate [RHEA:28070]
